Vesicle trafficking > post-Golgi trafficking > target membrane fusion > membrane fusion complexes > R-type SNARE longin components > SEC22-group component
Oryza sativa ssp. indica, MapMan bin assignment (PLAZA 5.0)

Identifier: 22.3.5.1.5.3
Parent bin: Vesicle trafficking > post-Golgi trafficking > target membrane fusion > membrane fusion complexes > R-type SNARE longin components

Genes assigned to this bin (3):
- OsR498G0100492200.01
- OsR498G0307186400.01
- OsR498G0611789000.01
